UMP biosynthesis via salvage pathway in Tichowtungia aerotolerans

Class: Pyrimidine metabolism. Proteins placed by automatic annotation (unreviewed entries).

Sub-pathway: UMP from uracil
Step 1 of 1: uracil phosphoribosyltransferase (EC 2.4.2.9). Genes: upp (GT409_02390, A0A6P1M3F0), GT409_08570 (A0A6P1MEJ3)
  UMP + diphosphate = 5-phospho-alpha-D-ribose 1-diphosphate + uracil [RHEA:13017]

Not placed at a step:
Other members. Genes: GT409_13810 (A0A6P1MEK1)
